UMP biosynthesis via salvage pathway in Bacteroides reticulotermitis

Class: Pyrimidine metabolism. Proteins placed by automatic annotation (unreviewed entries).

Sub-pathway: UMP from uridine
Step 1 of 1: uridine/cytidine kinase (EC 2.7.1.48). Genes: udk (GGR06_000727, A0A840D3C5)
  uridine + ATP = UMP + ADP + H(+) [RHEA:16825]
  cytidine + ATP = CMP + ADP + H(+) [RHEA:24674]
